Pathway: Base excision repair - Ethanoligenens harbinense
KEGG pathway eha03410
Organism: Ethanoligenens harbinense (Prokaryotes > Bacteria > Clostridia > Ethanoligenens)
The steps and any description are KEGG's general ones. This genome's genes are matched to them by orthology.
Class: Genetic Information Processing > Replication and repair

Base excision repair (BER) is the predominant DNA damage repair pathway for the processing of small base lesions, derived from oxidation and alkylation damages. BER is normally defined as DNA repair initiated by lesion-specific DNA glycosylases and completed by either of the two sub-pathways: short-patch BER where only one nucleotide is replaced and long-patch BER where 2-13 nucleotides are replaced. Each sub-pathway of BER relies on the formation of protein complexes that assemble at the site of the DNA lesion and facilitate repair in a coordinated fashion. This process of complex formation appears to provide an increase in specificity and efficiency to the BER pathway, thereby facilitating the maintenance of genome integrity by preventing the accumulation of highly toxic repair intermediates.

Genes
  Ethha_2632: 8-oxoguanine DNA glycosylase domain-containing protein [K03660; EC 3.2.2.-, 4.2.99.18]
  Ethha_2507: endonuclease III [K10773; EC 3.2.2.-, 4.2.99.18]
  Ethha_1455: A/G-specific adenine glycosylase [K03575; EC 3.2.2.31]
  Ethha_2710: phage SPO1 DNA polymerase-related protein [K21929; EC 3.2.2.27]
  Ethha_2735: exodeoxyribonuclease III Xth [K01142; EC 3.1.11.2]
  Ethha_0220: Xylose isomerase domain-containing protein TIM barrel [K01151; EC 3.1.21.2]
  Ethha_2633: DNA polymerase I [K02335; EC 2.7.7.7]
  Ethha_0337: single-stranded-DNA-specific exonuclease RecJ [K07462; EC 3.1.-.-]
  Ethha_1040: DNA ligase, NAD-dependent [K01972; EC 6.5.1.2]
